Organism: Phenylobacterium zucineum HLK1. Proteins placed by automatic annotation (unreviewed entries).

Member: lipid IVA 3-deoxy-D-manno-octulosonic acid transferase (EC 2.4.99.12). Genes: kdtA (PHZ_c0512, B4REI4)
  lipid IVA (E. coli) + CMP-3-deoxy-beta-D-manno-octulosonate = alpha-Kdo-(2->6)-lipid IVA (E. coli) + CMP + H(+) [RHEA:28066]

Pathway: LPS core biosynthesis (bacterial outer membrane biogenesis) in Phenylobacterium zucineum HLK1.
